Peptidoglycan biosynthesis in Paraburkholderia bannensis

Class: Cell wall biogenesis. Proteins placed by automatic annotation (unreviewed entries).

Member: D-alanine--D-alanine ligase (EC 6.3.2.4). Genes: ddl (F4827_006184, A0A7W9U5G8)
  2 D-alanine + ATP = D-alanyl-D-alanine + ADP + phosphate + H(+) [RHEA:11224]
Member: UDP-N-acetylmuramate dehydrogenase (EC 1.3.1.98). Genes: murB (F4827_002801, A0A7W9TWY7)
  UDP-N-acetyl-alpha-D-muramate + NADP(+) = UDP-N-acetyl-3-O-(1-carboxyvinyl)-alpha-D-glucosamine + NADPH + H(+) [RHEA:12248]
Member: glutamate racemase (EC 5.1.1.3). Genes: murI (F4827_000029, A0A7W9TU47)
  L-glutamate = D-glutamate [RHEA:12813]
Member: UDP-N-acetylmuramoyl-L-alanine--D-glutamate ligase (EC 6.3.2.9). Genes: murD (F4827_006180, A0A7W9U3E5)
  UDP-N-acetyl-alpha-D-muramoyl-L-alanine + D-glutamate + ATP = UDP-N-acetyl-alpha-D-muramoyl-L-alanyl-D-glutamate + ADP + phosphate + H(+) [RHEA:16429]
Member: UDP-N-acetylglucosamine 1-carboxyvinyltransferase (EC 2.5.1.7). Genes: murA (F4827_005316, A0A7W9WV90)
  phosphoenolpyruvate + UDP-N-acetyl-alpha-D-glucosamine = UDP-N-acetyl-3-O-(1-carboxyvinyl)-alpha-D-glucosamine + phosphate [RHEA:18681]
Member: UDP-N-acetylmuramate--L-alanine ligase (EC 6.3.2.8). Genes: murC (F4827_006183, A0A7W9U3F4)
  UDP-N-acetyl-alpha-D-muramate + L-alanine + ATP = UDP-N-acetyl-alpha-D-muramoyl-L-alanine + ADP + phosphate + H(+) [RHEA:23372]
Member: UDP-N-acetylmuramoyl-L-alanyl-D-glutamate--2,6-diaminopimelate ligase (EC 6.3.2.13). Genes: murE (F4827_006177, A0A7W9WWQ6)
  UDP-N-acetyl-alpha-D-muramoyl-L-alanyl-D-glutamate + meso-2,6-diaminopimelate + ATP = UDP-N-acetyl-alpha-D-muramoyl-L-alanyl-gamma-D-glutamyl-meso-2,6-diaminopimelate + ADP + phosphate + H(+) [RHEA:23676]
Member: peptidoglycan glycosyltransferase (EC 2.4.99.28). Genes: mrdB (F4827_000856, A0A7W9TVC1), F4827_005350 (A0A7W9U1U4), F4827_005837 (A0A7W9U2T1), ftsW (F4827_006181, A0A7W9U3D6), mtgA (F4827_006233, A0A7W9U3P1), F4827_001459 (A0A7W9WQ15)
  [GlcNAc-(1->4)-Mur2Ac(oyl-L-Ala-gamma-D-Glu-L-Lys-D-Ala-D-Ala)](n)-di-trans,octa-cis-undecaprenyl diphosphate + beta-D-GlcNAc-(1->4)-Mur2Ac(oyl-L-Ala-gamma-D-Glu-L-Lys-D-Ala-D-Ala)-di-trans,octa-cis-undecaprenyl diphosphate = [GlcNAc-(1->4)-Mur2Ac(oyl-L-Ala-gamma-D-Glu-L-Lys-D-Ala-D-Ala)](n+1)-di-trans,octa-cis-undecaprenyl diphosphate + di-trans,octa-cis-undecaprenyl diphosphate + H(+) [RHEA:23708]
Member: UDP-N-acetylmuramoyl-tripeptide--D-alanyl-D-alanine ligase (EC 6.3.2.10). Genes: murF (F4827_006178, A0A7W9WW09)
  D-alanyl-D-alanine + UDP-N-acetyl-alpha-D-muramoyl-L-alanyl-gamma-D-glutamyl-meso-2,6-diaminopimelate + ATP = UDP-N-acetyl-alpha-D-muramoyl-L-alanyl-gamma-D-glutamyl-meso-2,6-diaminopimeloyl-D-alanyl-D-alanine + ADP + phosphate + H(+) [RHEA:28374]
Member: phospho-N-acetylmuramoyl-pentapeptide-transferase (EC 2.7.8.13). Genes: mraY (F4827_006179, A0A7W9WUD8)
  UDP-N-acetyl-alpha-D-muramoyl-L-alanyl-gamma-D-glutamyl-meso-2,6-diaminopimeloyl-D-alanyl-D-alanine + di-trans,octa-cis-undecaprenyl phosphate = di-trans,octa-cis-undecaprenyl diphospho-N-acetyl-alpha-D-muramoyl-L-alanyl-D-glutamyl-meso-2,6-diaminopimeloyl-D-alanyl-D-alanine + UMP [RHEA:28386]
Member: undecaprenyldiphospho-muramoylpentapeptide beta-N-acetylglucosaminyltransferase (EC 2.4.1.227). Genes: murG (F4827_006182, A0A7W9U3E0)
  di-trans,octa-cis-undecaprenyl diphospho-N-acetyl-alpha-D-muramoyl-L-alanyl-D-glutamyl-meso-2,6-diaminopimeloyl-D-alanyl-D-alanine + UDP-N-acetyl-alpha-D-glucosamine = di-trans,octa-cis-undecaprenyl diphospho-[N-acetyl-alpha-D-glucosaminyl-(1->4)]-N-acetyl-alpha-D-muramoyl-L-alanyl-D-glutamyl-meso-2,6-diaminopimeloyl-D-alanyl-D-alanine + UDP + H(+) [RHEA:31227]
Other members. Genes: murJ (F4827_000416, A0A7W9TSK8), F4827_001010 (A0A7W9TUA1), mrdA (F4827_000857, A0A7W9TUR6), ftsI (F4827_005821, A0A7W9U471), F4827_002345 (A0A7W9WT81), ftsI (F4827_006176, A0A7W9WWC3)
